A KEGG organism pathway
Organism: Breviolum minutum Mf 1.05b.01 (Symbiodinium minutum Mf 1.05b.01) (Eukaryotes > Eukaryota > Sar > Alveolata)
Projected from a reference pathway through KEGG orthologs, so not all of it need apply to this organism.

## Reaction sequence 1 (genes listed for only part of it)
1. UDP-glucose <=> UDP-glucuronate. UDP-glucose + H2O + 2 NAD+ <=> UDP-glucuronate + 2 NADH + 2 H+ (R00286, EC 1.1.1.22). Catalysed by UDPglucose 6-dehydrogenase: symbB.v1.2.003344.t1 (v1.2.003344.t1).
2. UDP-glucuronate <=> beta-D-Glucuronoside. UDP-glucuronate + ROH <=> UDP + beta-D-Glucuronoside (R01383, EC 2.4.1.17). Catalysed by glucuronosyltransferase: symbB.v1.2.022688.t1 (v1.2.022688.t1), symbB.v1.2.023601.t1 (v1.2.023601.t1).
3. beta-D-Glucuronoside => D-Glucuronate. Reaction R01478. No gene is listed for this step.
4. D-Glucuronate <=> L-Gulonate. Reaction R01481. No gene is listed for this step.
5. L-Gulonate <=> 3-Dehydro-L-gulonate. Reaction R02640. No gene is listed for this step.
6. 3-Dehydro-L-gulonate <=> L-Xylulose. Reaction R01905. No gene is listed for this step.
7. L-Xylulose <=> Xylitol. Xylitol + NADP+ <=> L-Xylulose + NADPH + H+ (R01904, EC 1.1.1.10). Catalysed by L-xylulose reductase: symbB.v1.2.014613.t1 (v1.2.014613.t1).
8. Xylitol <=> D-Xylulose. Xylitol + NAD+ <=> D-Xylulose + NADH + H+ (R01896, EC 1.1.1.14). Catalysed by L-iditol 2-dehydrogenase: symbB.v1.2.038457.t1 (v1.2.038457.t1).
9. D-Xylulose <=> D-Xylulose 5-phosphate. ATP + D-Xylulose <=> ADP + D-Xylulose 5-phosphate (R01639, EC 2.7.1.17). Catalysed by xylulokinase: symbB.v1.2.006929.t1 (v1.2.006929.t1), symbB.v1.2.006929.t2 (v1.2.006929.t2).

## Further reactions
  D-Galacturonate => L-Galactonate. L-Galactonate + NADP+ <=> D-Galacturonate + NADPH + H+ (R07676, EC 1.1.1.-). Catalysed by D-galacturonate reductase: symbB.v1.2.040931.t1 (v1.2.040931.t1).
  D-Galacturonate => L-Galactonate. L-Galactonate + NAD+ <=> D-Galacturonate + NADH + H+ (R10565, EC 1.1.1.-). Catalysed by D-galacturonate reductase: symbB.v1.2.040931.t1.
  D-Glucose 1-phosphate => UDP-glucose. UTP + D-Glucose 1-phosphate <=> Diphosphate + UDP-glucose (R00289, EC 2.7.7.64). Catalysed by UDP-sugar pyrophosphorylase: symbB.v1.2.004770.t1 (v1.2.004770.t1), symbB.v1.2.004770.t2 (v1.2.004770.t2), symbB.v1.2.011414.t1 (v1.2.011414.t1).
  D-Glucuronate 1-phosphate <=> UDP-glucuronate. UTP + D-Glucuronate 1-phosphate <=> Diphosphate + UDP-glucuronate (R01381, EC 2.7.7.64). Catalysed by UDP-sugar pyrophosphorylase: symbB.v1.2.004770.t1, symbB.v1.2.004770.t2, symbB.v1.2.011414.t1.
  D-Xylose => D-Xylonolactone. D-Xylose + NADP+ <=> D-Xylonolactone + NADPH + H+ (R01430, EC 1.1.1.179). Catalysed by dihydrodiol dehydrogenase / D-xylose 1-dehydrogenase (NADP): symbB.v1.2.018378.t1 (v1.2.018378.t1).
  D-Xylose <=> D-Xylulose (R01432, EC 5.3.1.5). Catalysed by xylose isomerase: symbB.v1.2.022724.t1 (v1.2.022724.t1).
  D-Ribulose 5-phosphate <=> D-Xylulose 5-phosphate (R01529, EC 5.1.3.1). Catalysed by ribulose-phosphate 3-epimerase: symbB.v1.2.041052.t1 (v1.2.041052.t1), symbB.v1.2.004558.t1 (v1.2.004558.t1).
  D-Ribulose <=> D-Ribulose 5-phosphate. ATP + D-Ribulose <=> ADP + D-Ribulose 5-phosphate (R01526, EC 2.7.1.47). Catalysed by D-ribulokinase: symbB.v1.2.010935.t1 (v1.2.010935.t1).

The pathway described above: Pentose and glucuronate interconversions - Breviolum minutum Mf 1.05b.01 (Symbiodinium minutum Mf 1.05b.01)
KEGG pathway smin00040
Class: Metabolism > Carbohydrate metabolism
